L-phenylalanine biosynthesis III (cytosolic, plants)

Organism: Cajanus Cajan
Source: PigeonpeaCyc enzyme list, placed on PMN pathways by enzyme name (computationally predicted pathway/genome database)

Reaction steps:
1. H+ + prephenate => 3-phenyl-2-oxopropanoate + H2O + CO2 (EC 4.2.1.51; PREPHENATEDEHYDRAT-RXN)
   enzyme: prephenate dehydratase, encoded by CAJAN_35307.1, CAJAN_16824.1, CAJAN_04434.1, CAJAN_21456.1
2. L-phenylalanine + 2-oxoglutarate <=> 3-phenyl-2-oxopropanoate + L-glutamate (EC 2.6.1.57; PHEAMINOTRANS-RXN)
   enzyme: aromatic-amino-acid transaminase, encoded by CAJAN_46856.1
   follows step 3
3. L-tyrosine + 3-phenyl-2-oxopropanoate <=> 3-(4-hydroxyphenyl)pyruvate + L-phenylalanine (EC 2.6.1.57; RXN-15200)
   enzyme: x aminotransferase, encoded by CAJAN_36090.1, CAJAN_40315.1
   follows step 1
4. 3-(4-hydroxyphenyl)pyruvate + dioxygen => CO2 + homogentisate (EC 1.13.11.27; 4-HYDROXYPHENYLPYRUVATE-DIOXYGENASE-RXN)
   enzyme: 4-hydroxyphenylpyruvate dioxygenase, encoded by CAJAN_41891.1

Genes (8): CAJAN_35307.1, CAJAN_16824.1, CAJAN_04434.1, CAJAN_21456.1, CAJAN_46856.1, CAJAN_36090.1, CAJAN_40315.1, CAJAN_41891.1

Identifier: PWY-7432
Pathway class: L-phenylalanine Biosynthesis
Evidence in the reference record: computational

Summary (from the reference record of this pathway):
Phenylalanine is one of the three proteinogenic aromatic amino acids produced only in plants and microorganisms which represents a central metabolite to which a major portion (~30%) of the carbon flux from photosynthesis is being directed [PMID 22554242]. Moreover, L-phenylalanine is precursor for a plethora of compounds which have been shown to be involved in plant defense (flavonoids - [PMID 11743081, 22404468]), signaling and protection (isoflavonoids - [PMID 12644640, 20921162]), reproduction (phenylpropanoids and volatiles - [PMID 20035037]) and general plant fitness (e.g. vitamin E - vitamin E biosynthesis (tocopherols); plastoquinone - plastoquinol-9 biosynthesis I; suberin - suberin monomers biosynthesis). The biosynthesis of L-phenylalanine has been known to comprise two major pathways, the pathway in plants via L-arogenate [PMID 20215586, 17726025] and the pathway via 2-oxo-3-phenylpropanoate utilized in microbes [PMID 15753077]. The plant pathway has been claimed to occur exclusively in plastids (reviewed in [PMID 22554242]). However, this all-plastidal paradigm was challenged when a cytosolic aromatic amino acid transaminase (PPY-AT) was detected in Petunia x hybrida which significantly contributed to the cellular L-phenylalanine biosynthesis. The PPY-AT was shown to exhibit an unusual substrate preference for L-tyrosine as amino donor and 2-oxo-3-phenylpropanoate as substrate forming L-phenylalanine and 4-hydroxyphenylpyruvate. Although PPY-AT also could utilize L-glutamate for L-phenylalanine formation the catalytic efficiency was clearly lower. The tyrosine:phenylpyruvate aminotransferase also catalyzed the corresponding reverse reactions with both co-substrates, i.e. 4-hydroxyphenylpyruvate and 2-oxoglutarate, respectively but with considerably less activity. The new cytosolic aromatic amino acid transaminase step was discussed as mediator for the interconnection of L-tyrosine catabolismus and L-phenylalanine anabolismus which will add another level of complexity to L-phenylalanine metabolism in plants [PMID 24270997]. The exactly same forward and reverse reactions were also carried out by a Cucumis melo aromatic amino acid transaminase [PMID 24270997] which had been previously reported to be involved in the formation of L-phenylalanine-derived volatiles in melon [PMID 20065117]. The generated 4-hydroxyphenylpyruvate produced in the forward reaction with 2-oxo-3-phenylpropanoate and L-tyrosine has been proposed to be involved in the formation of homogentisate which in turn for example feeds into vitamin E (tocopherols and tocotrienols) biosynthesis (e.g. vitamin E biosynthesis (tocotrienols)) [PMID 24270997]. The preceding enzymatic step in the pathway converting prephenate to 2-oxo-3-phenylpropanoate catalyzed by prephenyl dehydratase (PDT) remains to be elucidated although the catalytic activity was observed in extracts from Petunia petals [PMID 24270997].
